DNA replication in Magnusiomyces paraingens

Class: Genetic information processing. Proteins placed by automatic annotation (unreviewed entries).

Member: ribonucleoside-diphosphate reductase (EC 1.17.4.1). Genes: SAPINGB_P001457 (A0A5E8BBZ3), SAPINGB_P004118 (A0A5E8BSU6)
  a 2'-deoxyribonucleoside 5'-diphosphate + [thioredoxin]-disulfide + H2O = a ribonucleoside 5'-diphosphate + [thioredoxin]-dithiol [RHEA:23252]
